Organism: Calotropis gigantea
Source: CgiganteaCyc enzyme list, placed on PMN pathways by enzyme name (computationally predicted pathway/genome database)

Steps:
1. a jasmonate + L-leucine + ATP => a jasmonoyl-L-leucine + AMP + diphosphate (EC 6.3)
   enzyme: jasmonoyl-leucine synthetase, encoded by CAL_G003245, CAL_G016002
2. a jasmonate + L-valine + ATP => a jasmonoyl-L-valine + AMP + diphosphate (EC 6.3)
   enzyme: jasmonoyl-valine synthetase, encoded by CAL_G003245, CAL_G016002
3. a jasmonate + L-isoleucine + ATP => a jasmonoyl-L-isoleucine + AMP + diphosphate (EC 6.3)
   enzyme: jasmonyl-isoleucine synthetase, encoded by CAL_G003245, CAL_G016002
   follows step 1
4. a jasmonate + L-glutamine + ATP => a jasmonoyl-glutamine + AMP + diphosphate (EC 6.3)
   no enzyme is linked to this step in the database
   follows step 1, 2

Genes (2): CAL_G003245, CAL_G016002

This is the pathway jasmonoyl-amino acid conjugates biosynthesis II

Identifier: PWY-6233
Synonyms: jasmonate-amino acid conjugates biosynthesis; JA-amino acid conjugates biosynthesis; jasmonic acid-amino acid conjugates biosynthesis; jasmonoyl-amino acid biosynthesis; jasmonyl-amino acid conjugates biosynthesis
Pathway class: Jasmonate Biosynthesis
Linked pathways: a jasmonate -> jasmonic acid biosynthesis; (-)-jasmonate -> jasmonic acid biosynthesis
Evidence in the reference record: computational

Summary (from the reference record of this pathway):
Jasmonates an important class of compounds related to jasmonic acid, are found throughout the plant kingdom as well as in fungi [PMID 17513307]. These compounds may participate in a number of biological processes including resistance to herbivores and some pathogens, protection against ozone, senescence, and reproductive development (reviewed in [PMID 19025383, 17513307]). Many different jasmonate precursors and jasmonate derivatives have biological activity, including jasmonyl (JA)-amino acid conjugates. Different species may have a different array of JA-amino acid conjugates, and the biological activity of each compound may differ between species. For example, jasmonyl-isoleucine (JA-Ile) has been shown to have biological activity in a number of different plants, including Arabidopsis thaliana [PMID 15258265, 18247047], Nicotiana attenuata[PMID 17273867, 17085687], Achyranthes bidentata [PMID 18812165], barley [PMID 9315685], tomato [PMID 18458331], rice [PMID 9013895] and others. In Arabidopsis thaliana, JA-Ile promotes the interaction between COI1 (an F-box) protein and the JAZ1 repressor protein. In this manner, JA-Ile is believed to help destabilize the JAZ1 repressor and thereby promote JA-responsive transcription [PMID 17637677]. COI1 and JAZ homologs have been found in other plants, such as tomato, where they also bind in a JA-Ile-dependent manner, [PMID 18458331], indicating that JA-Ile might have a similar function in other plant species. Additional studies in Arabidopsis thaliana suggest that the specific isomeric forms of the same jasmonate can have very different biological effects [PMID 19349968]. Interestingly, in Polygonum longisetum, a weed commonly found in Japan, a treatment of 100 uM JA-Ile fails to stimulate the normal JA-responsive emissions of volatile sesquiterpenes indicating that even JA-Ile may not be similarly effective in all plants. Other differences in biological activity have been observed across species for many other conjugates including JA-ACC, JA-leucine, and JA-valine. In N.attenuata, jasmonate signaling is an important part of the response to herbivory [PMID 17513307]. The level of JA as well as JA-Ile, JA-Leu, JA-Val, and JA-Gln all rise in response to wounding and treatment with oral secretions from the herbivorous tobacco hornworm. On the other hand, JA-Trp, JA-Met, and JA-ACC have not been detected in this species [PMID 17513307]. JA-Ile is involved in herbivore resistance [PMID 17085687], but JA-Val and JA-Leu do not appear to stimulate herbivore defense responses [PMID 18065562]. It is unclear whether these are storage forms of JA or catabolic intermediates. Another important phytohormone, indole-3-acetic acid (IAA), can be conjugated with several amino acids, as shown in the indole-3-acetate inactivation VIII pathway for Arabidopsis thaliana. Some of these compounds, such as IAA-aspartate are targeted for further breakdown ([PMID 9733548], (see indole-3-acetate inactivation IV), while others, such as, IAA-alanine may serve as storage forms. A family of amido hydrolases can release free, active IAA from some of these "storage" IAA conjugates [PMID 7792259, 10072397]. But, to date, no JA-amido hydrolases (that can release free JA from the amino acid conjugates) have been identified in plants. However, this enzymatic activity has been detected in the fungus, Botryodiplodia theobromae [PMID 9141491]. Further work will be required to determine the metabolic and functional fate of the "inactive" JA-amino acid conjugates identified in N. attenuata. Reduced levels of JAR4 and JAR6 transcripts lead to lower levels of JA-Ile, JA-Leu, and JA-Val, suggesting that the in vivo synthesis of these compounds requires these enzymes. JA-Gln levels are not affected in these mutants, indicating that at least one other enzyme capable of generating jasmonyl-amino acid conjugates exists in this species [PMID 17273867, 17085687].
